Carbapenem biosynthesis - Pontibacillus chungwhensis
KEGG pathway pchu00332
Organism: Pontibacillus chungwhensis (Prokaryotes > Bacteria > Bacilli > Pontibacillus)
Genes are placed on KEGG's reference pathway by orthology. The organism may not use every step.
Class: Metabolism > Biosynthesis of other secondary metabolites

## Reactions
L-Glutamate => L-Glutamyl 5-phosphate. ATP + L-Glutamate <=> ADP + L-Glutamyl 5-phosphate (R00239, EC 2.7.2.11). Catalysed by glutamate 5-kinase: proB (QNI29_12140).
L-Glutamyl 5-phosphate => L-Glutamate 5-semialdehyde. L-Glutamate 5-semialdehyde + Orthophosphate + NADP+ <=> L-Glutamyl 5-phosphate + NADPH + H+ (R03313, EC 1.2.1.41). Catalysed by glutamate-5-semialdehyde dehydrogenase: QNI29_12135.
